Carbohydrate-active enzymes of one genome, by CAZy family (locus or protein name [GenBank protein]).
Glycoside Hydrolases (GH) in 25 proteins; GlycosylTransferases (GT) in 21 proteins; Carbohydrate Esterases (CE) in 2 proteins; Auxiliary Activitys (AA) in 1 proteins; Carbohydrate-Binding Modules (CBM) in 6 proteins

GH3
  CH67_853 [AJI65371.1]
  CH67_1657 [AJI65900.1]
GH18
  CH67_62 [AJI65005.1]
  CH67_2040 (fragment) [AJI65624.1]
GH18+CBM5+CBM5
  CH67_1918 [AJI65566.1]
GH20
  CH67_1206 (fragment) [AJI64062.1]
  CH67_1207 (fragment) [AJI65296.1]
GH23
  CH67_767 [AJI64201.1]
GH31
  CH67_1398 (fragment) [AJI64123.1]
  CH67_1399 (fragment) [AJI65867.1]
  CH67_1400 (fragment) [AJI64985.1]
GH32
  CH67_308 [AJI64707.1]
GH33
  CH67_766 [AJI64412.1]
GH37
  CH67_1505 (fragment) [AJI64868.1]
GH42
  CH67_800 (fragment) [AJI64451.1]
GH73
  CH67_1423 (fragment) [AJI64684.1]
  CH67_1021 [AJI65555.1]
GH77
  CH67_789 (MalQ) [AJI65650.1]
GH102
  CH67_1555 [AJI65131.1]
GHnc
  CH67_1391 [AJI64281.1]
  CH67_1330 [AJI65116.1]
GT2
  CH67_940 [AJI65792.1]
  CH67_1822 [AJI64935.1]
  CH67_2106 [AJI65980.1]
  CH67_917 [AJI65235.1]
  CH67_2013 [AJI66078.1]
  CH67_1821 [AJI64861.1]
GT4
  CH67_276 (fragment) [AJI64468.1]
  CH67_1827 [AJI64506.1]
  CH67_912 [AJI64796.1]
  CH67_908 [AJI64156.1]
  CH67_1033 [AJI64590.1]
  CH67_1820 [AJI65354.1]
GT5
  CH67_787 (GlgA) [AJI65124.1]
GT8
  CH67_1031 (fragment) [AJI64713.1]
GT19
  CH67_850 (LpxB) [AJI65638.1]
GT28
  CH67_1803 (MurG) [AJI65498.1]
GT30
  CH67_858 [AJI65333.1]
GT35
  CH67_788 (GlgP) [AJI64414.1]
GT83
  CH67_2010 [AJI64859.1]
GT119
  CH67_2015 (FtsW) [AJI64705.1]
GT121
  CH67_1030 [AJI65760.1]
CE9
  CH67_1116 (NagA) [AJI65957.1]
CE11
  CH67_178 (LpxC) (fragment) [AJI64195.1]
AA10+CBM5
  CH67_1800 (fragment) [AJI64180.1]
CBM5+CBM5+GH18
  CH67_2039 [AJI64954.1]
CBM48+GH13
  CH67_783 (PulA) [AJI65860.1]
  CH67_784 (GlgB) [AJI65705.1]
CBM73+GH18
  CH67_350 [AJI64185.1]

Together, these records describe Francisella tularensis subsp. holarctica VT68.